Organism: Avicennia marina
Source: MapMan bin assignment (PLAZA 5.0)

Subgroup 1 (16):
MSTRG.10390, MSTRG.10850, MSTRG.12012, MSTRG.12381, MSTRG.12617, MSTRG.13022, MSTRG.17688, MSTRG.17855, MSTRG.18609, MSTRG.19919, MSTRG.20721, MSTRG.25579, MSTRG.26061, MSTRG.26613, MSTRG.27448, MSTRG.6494

Decapping complex (9):
MSTRG.13499, MSTRG.14512, MSTRG.15818, MSTRG.17699, MSTRG.18769, MSTRG.21028, MSTRG.2268, MSTRG.374, MSTRG.811

Exoribonuclease (2):
MSTRG.26945, MSTRG.28012

XRN4-exoribonuclease cofactor (2):
MSTRG.12429, MSTRG.17645

Factor (7):
MSTRG.12269 MSTRG.13059 MSTRG.13060 MSTRG.14111 MSTRG.14538 MSTRG.14882 MSTRG.6606

Helicase (3):
MSTRG.17253, MSTRG.20815, MSTRG.4865

Exoribonuclease (2):
MSTRG.22419, MSTRG.24155

MapMan bin: RNA processing > RNA surveillance > mRNA deadenylation-dependent decay
Identifier: 16.4.2
Parent bin: RNA processing > RNA surveillance
Child terms with annotated genes: RNA processing > RNA surveillance > mRNA deadenylation-dependent decay > mRNA deadenylation (16); RNA processing > RNA surveillance > mRNA deadenylation-dependent decay > mRNA decapping complex (9); RNA processing > RNA surveillance > mRNA deadenylation-dependent decay > exoribonuclease (XRN4) (2); RNA processing > RNA surveillance > mRNA deadenylation-dependent decay > XRN4-exoribonuclease cofactor (LARP1) (2); RNA processing > RNA surveillance > mRNA deadenylation-dependent decay > mRNA decay factor (PAT1) (7); RNA processing > RNA surveillance > mRNA deadenylation-dependent decay > mRNA helicase (DHH1/DDX6) (3); RNA processing > RNA surveillance > mRNA deadenylation-dependent decay > exoribonuclease (SOV) (2)
